AGORA2 Actinobacillus pleuropneumoniae serovar 9 str CVJ13261: Aminobenzoate degradation
Organism: Actinobacillus pleuropneumoniae serovar 9 str CVJ13261
4 reactions and 6 genes.

reaction | equation | compartment | EC | gene rule | PMID
4HBZCL: 4 hydroxybenzoate carboxy lyase phenol forming | 4-hydroxybenzoate + H+ ⇌ CO2 + Phenol | cytosol | - | asd [WP_005599901.1] or APPSER9_RS10825 | -
4NTPPH2: 4-Nitrophenyl phosphate phosphohydrolase | 4-nitrophenyl phosphate(2-) + H2O → H+ + phosphate + 4-Hydroxynitrobenzene, p-Nitrophenol | cytosol | 3.1.3.1, 3.1.3.2, 3.1.3.41 | APPSER9_RS03880 or WP_005610022.1 | -
AAT: ATP:anthranilate N-adenylyltransferase | anthranilate + ATP ⇌ N-Adenylylanthranilate + Diphosphate | cytosol | - | APPSER9_RS03170 | -
MNBZALDL: Mandelonitrile benzaldehyde-lyase | Benzaldehyde cyanohydrin ⇌ Benzaldehyde + hydrogen cyanide | cytosol | - | WP_043993295.1 | -